Cysteine biosynthesis in Runella slithyformis DSM 19594

Genome GCF_000218895.1 (Bacteroidota); 6 of 8 orthologous groups present.

- CysN, Sulfate adenylyltransferase large subunit (COG2895; EC 2.7.7.4): RUNSL_RS10535 (WP_013927858.1, 415 aa)
  sulfate + ATP + H(+) = adenosine 5'-phosphosulfate + diphosphate
- CysH, Phosphoadenylyl sulfate (PAPS) reductase (COG0175; EC 1.8.4.8): RUNSL_RS10520 (WP_013927855.1, 237 aa), RUNSL_RS10530 (WP_013927857.1, 310 aa)
  [thioredoxin]-disulfide + sulfite + adenosine 3',5'-bisphosphate + 2 H(+) = [thioredoxin]-dithiol + 3'-phosphoadenylyl sulfate
- CysJ, Sulfite reductase alpha subunit (flavoprotein) (COG0369; EC 1.8.1.2): RUNSL_RS22840 (WP_013930269.1, 700 aa)
  hydrogen sulfide + 3 NADP(+) + 3 H2O = sulfite + 3 NADPH + 4 H(+)
- CysI, Sulfite reductase beta subunit (hemoprotein) (COG0155; EC 1.8.1.2): RUNSL_RS12470 (WP_013928250.1, 723 aa), RUNSL_RS12690 (WP_013928291.1, 459 aa)
  hydrogen sulfide + 3 NADP(+) + 3 H2O = sulfite + 3 NADPH + 4 H(+)
- CysE, Serine acetyltransferase (COG1045; EC 2.3.1.30): RUNSL_RS22130 (WP_013930129.1, 275 aa)
  L-serine + acetyl-CoA = O-acetyl-L-serine + CoA
- CysK, Cysteine synthase (COG0031; EC 2.5.1.47): RUNSL_RS04190 (WP_013926601.1, 290 aa)
  O-acetyl-L-serine + hydrogen sulfide = L-cysteine + acetate
Not found in this genome: MET3 (COG2046), CysC (COG0529)
